A KEGG organism pathway
Organism: Roseibium algicola (Prokaryotes > Bacteria > Alphaproteobacteria > Roseibium)
Projected from a reference pathway through KEGG orthologs, so not all of it need apply to this organism.

[Reactions]
  di-trans,poly-cis-Undecaprenyl diphosphate => di-trans,poly-cis-Undecaprenyl phosphate. di-trans,poly-cis-Undecaprenyl diphosphate + H2O <=> di-trans,poly-cis-Undecaprenyl phosphate + Orthophosphate (R05627, EC 3.6.1.27). Catalysed by undecaprenyl-diphosphatase: B0E33_04630.

This pathway is Teichoic acid biosynthesis - Roseibium algicola.
KEGG pathway lagg00552
Class: Metabolism > Glycan biosynthesis and metabolism
